L-tryptophan degradation via pyruvate pathway in Yersinia canariae

Class: Amino-acid degradation. Proteins placed by automatic annotation (unreviewed entries).

Sub-pathway: indole and pyruvate from L-tryptophan
Step 1 of 1: tryptophanase (EC 4.1.99.1). Genes: tnaA (F0T03_03840, A0A857EVB8)
  L-tryptophan + H2O = indole + pyruvate + NH4(+) [RHEA:19553]
